L-valine biosynthesis in Corynebacterium maris DSM 45190

Class: Amino-acid biosynthesis. Proteins placed by automatic annotation (unreviewed entries).

Sub-pathway: L-valine from pyruvate
Step 1 of 4: acetolactate synthase (EC 2.2.1.6). Genes: ilvH (B841_06030, S5SU35), B841_06025 (S5TIV1)
  2 pyruvate + H(+) = (2S)-2-acetolactate + CO2 [RHEA:25249]
Step 2 of 4: ketol-acid reductoisomerase (NADP(+)) (EC 1.1.1.86); ketol-acid reductoisomerase [NAD(P)(+)] (EC 1.1.1.383). Genes: ilvC (B841_06035, S5T258)
  (2R)-2,3-dihydroxy-3-methylbutanoate + NADP(+) = (2S)-2-acetolactate + NADPH + H(+) [RHEA:22068]
  (2R,3R)-2,3-dihydroxy-3-methylpentanoate + NADP(+) = (S)-2-ethyl-2-hydroxy-3-oxobutanoate + NADPH + H(+) [RHEA:13493]
Step 3 of 4: dihydroxy-acid dehydratase (EC 4.2.1.9). Genes: ilvD (B841_06010, S5T254)
  (2R)-2,3-dihydroxy-3-methylbutanoate = 3-methyl-2-oxobutanoate + H2O [RHEA:24809]
  (2R,3R)-2,3-dihydroxy-3-methylpentanoate = (S)-3-methyl-2-oxopentanoate + H2O [RHEA:27694]
Step 3 of 4: dihydroxy-acid dehydratase (EC 4.2.1.9). Genes: ilvD (B841_10790, S5T4T1)
  (2R,3R)-2,3-dihydroxy-3-methylpentanoate = (S)-3-methyl-2-oxopentanoate + H2O [RHEA:27694]
  (2R)-2,3-dihydroxy-3-methylbutanoate = 3-methyl-2-oxobutanoate + H2O [RHEA:24809]
Step 4 of 4: branched-chain-amino-acid transaminase (EC 2.6.1.42). Genes: B841_08970 (S5SW10)
  L-valine + 2-oxoglutarate = 3-methyl-2-oxobutanoate + L-glutamate [RHEA:24813]
  L-isoleucine + 2-oxoglutarate = (S)-3-methyl-2-oxopentanoate + L-glutamate [RHEA:24801]
  L-leucine + 2-oxoglutarate = 4-methyl-2-oxopentanoate + L-glutamate [RHEA:18321]
